Organism: Lactobacillus xujianguonis. Proteins placed by automatic annotation (unreviewed entries).

Member: beta-ketoacyl-[acyl-carrier-protein] synthase III (EC 2.3.1.180). Genes: fabH (EJK17_08090, A0A437STX5)
  malonyl-[ACP] + acetyl-CoA + H(+) = 3-oxobutanoyl-[ACP] + CO2 + CoA [RHEA:12080]
Member: beta-ketoacyl-[acyl-carrier-protein] synthase I (EC 2.3.1.41); beta-ketoacyl-[acyl-carrier-protein] synthase II (EC 2.3.1.179). Genes: fabF (EJK17_08110, A0A437STT3)
  a fatty acyl-[ACP] + malonyl-[ACP] + H(+) = a 3-oxoacyl-[ACP] + holo-[ACP] + CO2 [RHEA:22836]
  (9Z)-hexadecenoyl-[ACP] + malonyl-[ACP] + H(+) = 3-oxo-(11Z)-octadecenoyl-[ACP] + holo-[ACP] + CO2 [RHEA:55040]
Other members. Genes: accB (EJK17_08115, A0A437STQ7), acpP (EJK17_08095, A0A437STU7), acpP (EJK17_01305, A0A437SXK1)

Pathway: fatty acid biosynthesis (lipid metabolism) in Lactobacillus xujianguonis.
